# Virion - Ebolavirus, Lyssavirus and Morbillivirus - Ochotona curzoniae (black-lipped pika)
KEGG pathway ocz03265
Organism: Ochotona curzoniae (black-lipped pika) (Eukaryotes > Animals > Mammals > Lagomorpha)
The steps and any description are KEGG's general ones. This genome's genes are matched to them by orthology.
Class: Genetic Information Processing > Information processing in viruses

Genes:
- NGFR (121169920): (RefSeq) tumor necrosis factor receptor superfamily member 16 [K02583]
- 121146244: membrane cofactor protein-like [K04007]
- 121146245: membrane cofactor protein-like [K04007]
- CD46 (121160007): (RefSeq) membrane cofactor protein [K04007]
- CHRNA1 (121150900): nicotinic acetylcholine receptor alpha-1 [K04803]
- NCAM1 (121154295): (RefSeq) neural cell adhesion molecule 1 isoform X1 [K06491]
- NCAM2 (121156881): (RefSeq) neural cell adhesion molecule 2 isoform X1 [K06491]
- SLAMF1 (121171489): (RefSeq) signaling lymphocytic activation molecule [K06536]
- 121162930: CD209 antigen-like protein C [K06563]
- 121163034: CD209 antigen-like protein E [K06563]
- NECTIN4 (121171522): poliovirus receptor-related 4 [K06593]
- 121169970: asialoglycoprotein receptor 1-like [K10063]
- FCGR2B (121171500): (RefSeq) low affinity immunoglobulin gamma Fc region receptor II-b isoform X1 [K12560]
